Citric Acid Cycle in Lactobacillus hominis DSM 23910 CRBIP 24 179 type strain CRBIP 24 179
Subsystem of EMBL GEMs Lactobacillus hominis DSM 23910 CRBIP 24 179 type strain CRBIP 24 179, a genome-scale metabolic model of Lactobacillus hominis DSM 23910 CRBIP 24 179 type strain CRBIP 24 179. It holds 5 reactions and 2 genes.
The model file names no subsystems; reactions are grouped by the subsystem or pathway that their identifiers have in BiGG, VMH, KEGG or MetaCyc, so a group may be only a fragment of its pathway.

1. FRD, EC 1.3.5.1
   FADH2 + Fumarate -> FAD + Succinate  (cytosol)

2. Succinyl-CoA synthetase (ADP-forming) (SUCOAS), EC 6.2.1.5
   ATP + CoA + Succinate <-> ADP + Phosphate + Succinyl-CoA  (cytosol)

3. Fumarase (FUM), EC 4.2.1.2
   Fumarate + H2O <-> L-Malate  (cytosol)
   Genes: BN55_RS06940 [WP_008471312_1]

4. Malate dehydrogenase (MDH), EC 1.1.1.37
   L-Malate + NAD+ <-> H+ + NADH + Oxaloacetate  (cytosol)
   Genes: BN55_RS06145 [WP_008471104_1]

5. Malate oxidase (MOX), EC 1.1.5.4
   L-Malate + O2 -> Hydrogen peroxide + Oxaloacetate  (cytosol)